Carbapenem biosynthesis - Veillonella atypica
KEGG pathway vat00332
Organism: Veillonella atypica (Prokaryotes > Bacteria > other Bacillota > Veillonella)
Genes are placed on KEGG's reference pathway by orthology. The organism may not use every step.
Class: Metabolism > Biosynthesis of other secondary metabolites

[Reactions]
  L-Glutamate => L-Glutamyl 5-phosphate. ATP + L-Glutamate <=> ADP + L-Glutamyl 5-phosphate (R00239, EC 2.7.2.11). Catalysed by glutamate 5-kinase: B7L28_03910.
  L-Glutamyl 5-phosphate => L-Glutamate 5-semialdehyde. L-Glutamate 5-semialdehyde + Orthophosphate + NADP+ <=> L-Glutamyl 5-phosphate + NADPH + H+ (R03313, EC 1.2.1.41). Catalysed by glutamate-5-semialdehyde dehydrogenase: B7L28_03915.
